Organism: Cryobacterium psychrotolerans. Proteins placed by automatic annotation (unreviewed entries).

Sub-pathway: acetyl-CoA from acetate
Step 1 of 2: acetate kinase (EC 2.7.2.1). Genes: ackA (SAMN05216282_1168, A0A1G9FFX8)
  acetate + ATP = acetyl phosphate + ADP [RHEA:11352]

Pathway: acetyl-CoA biosynthesis (metabolic intermediate biosynthesis) in Cryobacterium psychrotolerans.
